# MYD88,IRAK (myddosome)

Organism: Mus musculus

## Regulation
TLR1,2 activates (+) MYD88,IRAK (myddosome)
TLR2,6 activates (+) MYD88,IRAK (myddosome)
MYD88,IRAK (myddosome) activates (+) TNF receptor-associated factor 6
[Toll/interleukin-1 receptor domain-containing adapter protein:Toll-interacting protein] activates (+) MYD88,IRAK (myddosome)
Toll-like receptor 9 activates (+) MYD88,IRAK (myddosome)
Toll-like receptor 3 activates (+) MYD88,IRAK (myddosome)
Toll-like receptor 8 activates (+) MYD88,IRAK (myddosome)
Toll-like receptor 7 activates (+) MYD88,IRAK (myddosome)
Toll-like receptor 5 activates (+) MYD88,IRAK (myddosome)

## Subunits
Myeloid differentiation primary response protein MyD88 (Myd88, UniProt O35916). Adapter protein involved in the Toll-like receptor and IL-1 receptor signaling pathway in the innate immune response (PubMed:9697844). Acts via IRAK1, IRAK2, IRF7 and TRAF6, leading to NF-kappa-B activation, cytokine secretion and the inflammatory response (PubMed:9575168, PubMed:9697844). Increases IL-8 transcription. Involved in IL-18-mediated signaling pathway (PubMed:9697844). Isoform 2 is defective in its ability to induce IRAK phosphorylation and NF-kappa-B activation and can function as a negative regulator of activation by IL-1 or lipopolysaccharide (LPS) (PubMed:11909531). Activates IRF1 resulting in its rapid migration into the nucleus to mediate an efficient induction of IFN-beta, NOS2/INOS, and IL12A genes (PubMed:17018642). MyD88-mediated signaling in intestinal epithelial cells is crucial for maintenance of gut homeostasis and controls the expression of the antimicrobial lectin REG3G in the small intestine (PubMed:17635956, PubMed:21998396). Mediates leukocyte recruitment at the inflammatory site (PubMed:18941239).
Interleukin-1 receptor-associated kinase 1 (Irak1, UniProt Q6Y3Z6), EC 2.7.11.1. Serine/threonine-protein kinase that plays a critical role in initiating innate immune response against foreign pathogens. Involved in Toll-like receptor (TLR) and IL-1R signaling pathways. Is rapidly recruited by MYD88 to the receptor-signaling complex upon TLR activation. Association with MYD88 leads to IRAK1 phosphorylation by IRAK4 and subsequent autophosphorylation and kinase activation. Phosphorylates E3 ubiquitin ligases Pellino proteins (PELI1, PELI2 and PELI3) to promote pellino-mediated polyubiquitination of IRAK1. Then, the ubiquitin-binding domain of IKBKG/NEMO binds to polyubiquitinated IRAK1 bringing together the IRAK1-MAP3K7/TAK1-TRAF6 complex and the NEMO-IKKA-IKKB complex. In turn, MAP3K7/TAK1 activates IKKs (CHUK/IKKA and IKBKB/IKKB) leading to NF-kappa-B nuclear translocation and activation. Alternatively, phosphorylates TIRAP to promote its ubiquitination and subsequent degradation. Phosphorylates the interferon regulatory factor 7 (IRF7) to induce its activation and translocation to the nucleus, resulting in transcriptional activation of type I IFN genes, which drive the cell in an antiviral state. When sumoylated, translocates to the nucleus and phosphorylates STAT3 (By similarity).